Organism: Klebsiella indica. Proteins placed by automatic annotation (unreviewed entries).

Sub-pathway: glycine from L-threonine
Step 1 of 2: L-threonine 3-dehydrogenase (EC 1.1.1.103). Genes: tdh (FE839_11600, A0A5R9LIA3)
  L-threonine + NAD(+) = (2S)-2-amino-3-oxobutanoate + NADH + H(+) [RHEA:13161]
Step 2 of 2: glycine C-acetyltransferase (EC 2.3.1.29). Genes: kbl (FE839_11605, A0A5R9LI77)
  glycine + acetyl-CoA = (2S)-2-amino-3-oxobutanoate + CoA [RHEA:20736]

Pathway: L-threonine degradation via oxydo-reductase pathway (amino-acid degradation) in Klebsiella indica.
